Glyoxylate and dicarboxylate metabolism - Streptomyces inhibens
KEGG pathway sine00630
Organism: Streptomyces inhibens (Prokaryotes > Bacteria > Actinomycetota > Streptomyces)
Derived from the reference map by orthology, which does not show that the pathway is active here.
Class: Metabolism > Carbohydrate metabolism

[Glyoxylate cycle (module M00012, complete in this genome)]
Step 1: Acetyl-CoA + Oxaloacetate <=> Citrate. Citrate + CoA <=> Acetyl-CoA + H2O + Oxaloacetate (R00351, EC 2.3.3.1). Catalysed by citrate synthase: KI385_17035, KI385_27445, KI385_32875, KI385_32880.
Step 2: Citrate <=> cis-Aconitate. Citrate <=> cis-Aconitate + H2O (R01325, EC 4.2.1.3). Catalysed by aconitate hydratase A / 2-methylisocitrate dehydratase: acnA (KI385_33845).
Step 3: cis-Aconitate <=> Isocitrate. Isocitrate <=> cis-Aconitate + H2O (R01900, EC 4.2.1.3). Catalysed by aconitate hydratase A / 2-methylisocitrate dehydratase: acnA.
Step 4: Isocitrate => Glyoxylate. Isocitrate <=> Succinate + Glyoxylate (R00479, EC 4.1.3.1). Catalysed by isocitrate/methylisocitrate lyase: aceA (KI385_05285).
Step 5: Acetyl-CoA + Glyoxylate => (S)-Malate. (S)-Malate + CoA <=> Acetyl-CoA + H2O + Glyoxylate (R00472, EC 2.3.3.9). Catalysed by malate synthase: KI385_05290, aceB (KI385_35350). Alternatively: L-Malyl-CoA <=> Acetyl-CoA + Glyoxylate (R00473, EC 4.1.3.24). Catalysed by malyl-CoA/(S)-citramalyl-CoA lyase: KI385_01365. Then: L-Malyl-CoA + H2O <=> (S)-Malate + CoA (R10612). No gene is listed for this reaction.
Step 6: (S)-Malate <=> Oxaloacetate. (S)-Malate + NAD+ <=> Oxaloacetate + NADH + H+ (R00342, EC 1.1.1.37). Catalysed by malate dehydrogenase: KI385_27935.

[Propanoyl-CoA metabolism, propanoyl-CoA => succinyl-CoA (module M00741, complete in this genome)]
Step 1: Propanoyl-CoA => (S)-Methylmalonyl-CoA. ATP + Propanoyl-CoA + HCO3- <=> ADP + Orthophosphate + (S)-Methylmalonyl-CoA (R01859, EC 6.4.1.3). Catalysed by acetyl-CoA/propionyl-CoA/long-chain acyl-CoA carboxylase, biotin carboxylase, biotin carboxyl carrier protein: KI385_28490; propionyl-CoA/long-chain acyl-CoA carboxylase carboxyl transferase subunit: KI385_28540; acyl-CoA carboxylase epsilon subunit: KI385_28535.
Step 2: (S)-Methylmalonyl-CoA => (R)-Methylmalonyl-CoA. (R)-Methylmalonyl-CoA <=> (S)-Methylmalonyl-CoA (R02765, EC 5.1.99.1). Catalysed by methylmalonyl-CoA/ethylmalonyl-CoA epimerase: mce (KI385_30615).
Step 3: (R)-Methylmalonyl-CoA <=> Succinyl-CoA (R00833, EC 5.4.99.2). Catalysed by methylmalonyl-CoA mutase: scpA (KI385_36365), mutA (KI385_36370); methylmalonyl-CoA mutase, N-terminal domain: KI385_28250.

[Further reactions]
- Acetyl-CoA => Acetoacetyl-CoA. 2 Acetyl-CoA <=> CoA + Acetoacetyl-CoA (R00238, EC 2.3.1.9). Catalysed by acetyl-CoA C-acetyltransferase: KI385_07650, KI385_18765, KI385_30620, KI385_36555.
- (2S)-Ethylmalonyl-CoA <=> (2R)-Ethylmalonyl-CoA (R09979, EC 5.1.99.1). Catalysed by methylmalonyl-CoA/ethylmalonyl-CoA epimerase: mce.
- (2R)-Ethylmalonyl-CoA <=> (2S)-Methylsuccinyl-CoA (R09292, EC 5.4.99.63). Catalysed by ethylmalonyl-CoA mutase: KI385_35825.
- L-erythro-3-Methylmalyl-CoA => Propanoyl-CoA + Glyoxylate. Propanoyl-CoA + Glyoxylate <=> L-erythro-3-Methylmalyl-CoA (R00934, EC 4.1.3.24). Catalysed by malyl-CoA/(S)-citramalyl-CoA lyase: KI385_01365.
- 2-Phosphoglycolate => Glycolate. 2-Phosphoglycolate + H2O <=> Glycolate + Orthophosphate (R01334, EC 3.1.3.18). Catalysed by phosphoglycolate phosphatase: KI385_27225, KI385_33625.
- Glycolate + Oxygen <=> Glyoxylate + Hydrogen peroxide (R00475, EC 1.1.3.15). Catalysed by glycolate dehydrogenase FAD-linked subunit: KI385_17915.
- Hydrogen peroxide => Oxygen. 2 Hydrogen peroxide <=> Oxygen + 2 H2O (R00009, EC 1.11.1.6). Catalysed by catalase: KI385_29025, KI385_29780, KI385_35250.
- Glyoxylate + L-Glutamate => 2-Oxoglutarate + Glycine. Glycine + 2-Oxoglutarate <=> Glyoxylate + L-Glutamate (R00372, EC 2.6.1.-). Catalysed by 2-aminoadipate transaminase: KI385_19735, mppQ (KI385_25375).
- Glyoxylate => Glycine. L-Alanine + Glyoxylate <=> Pyruvate + Glycine (R00369, EC 2.6.1.-). Catalysed by 2-aminoadipate transaminase: KI385_19735, mppQ.
- Glycine => L-Serine. 5,10-Methylenetetrahydrofolate + Glycine + H2O <=> Tetrahydrofolate + L-Serine (R00945, EC 2.1.2.1). Catalysed by glycine hydroxymethyltransferase: KI385_05990, KI385_28105, KI385_30455, KI385_31005.
- Glycine => Ammonia. Glycine + Tetrahydrofolate + NAD+ <=> 5,10-Methylenetetrahydrofolate + Ammonia + CO2 + NADH + H+ (R01221, EC 1.4.1.27). Catalysed by glycine cleavage system P protein (glycine dehydrogenase): gcvP (KI385_07275); dihydrolipoyl dehydrogenase: lpdA (KI385_13505), lpdA (KI385_34295); glycine cleavage system T protein (aminomethyltransferase): gcvT (KI385_31015); glycine cleavage system H protein: gcvH (KI385_31010).
- L-Glutamate => L-threo-3-Methylaspartate. L-threo-3-Methylaspartate <=> L-Glutamate (R00262, EC 5.4.99.1). Catalysed by methylaspartate mutase epsilon subunit: KI385_04880.
- Glyoxylate => 2-Hydroxy-3-oxopropanoate. 2 Glyoxylate <=> 2-Hydroxy-3-oxopropanoate + CO2 (R00013, EC 4.1.1.47). Catalysed by tartronate-semialdehyde synthase: KI385_35255, gcl (KI385_40005).
- Formate <=> CO2. Formate + NAD+ <=> H+ + CO2 + NADH (R00519, EC 1.17.1.9). Catalysed by formate dehydrogenase iron-sulfur subunit: KI385_38445; formate dehydrogenase subunit gamma: KI385_10650.
- 2-Oxoglutarate + Glyoxylate => 2-Hydroxy-3-oxoadipate. 2-Hydroxy-3-oxoadipate + CO2 <=> 2-Oxoglutarate + Glyoxylate (R00474, EC 2.2.1.5). Catalysed by multifunctional 2-oxoglutarate metabolism enzyme: KI385_30210.
- Glycolate => Glyoxylate. Glycolate + Acceptor <=> Glyoxylate + Reduced acceptor (R00476, EC 1.1.99.14). Catalysed by glycolate dehydrogenase FAD-linked subunit: KI385_17915.
- L-Glutamate => L-Glutamine. ATP + L-Glutamate + Ammonia <=> ADP + Orthophosphate + L-Glutamine (R00253, EC 6.3.1.2). Catalysed by glutamine synthetase: KI385_10175, glnA (KI385_13585), KI385_13670, KI385_13815, KI385_15835, KI385_37065.
- Hydroxypyruvate <=> 2-Hydroxy-3-oxopropanoate (R01394, EC 5.3.1.22). Catalysed by hydroxypyruvate isomerase: KI385_35265, KI385_40010.
- D-Glycerate <=> 2-Hydroxy-3-oxopropanoate. D-Glycerate + NAD+ <=> 2-Hydroxy-3-oxopropanoate + NADH + H+ (R01745, EC 1.1.1.60). Catalysed by 2-hydroxy-3-oxopropionate reductase: KI385_27620, KI385_35260, KI385_40015.
- D-Glycerate <=> 2-Hydroxy-3-oxopropanoate. D-Glycerate + NADP+ <=> 2-Hydroxy-3-oxopropanoate + NADPH + H+ (R01747, EC 1.1.1.60). Catalysed by 2-hydroxy-3-oxopropionate reductase: KI385_27620, KI385_35260, KI385_40015.
- D-Glycerate => 2-Phospho-D-glycerate. D-Glycerate + ATP <=> 2-Phospho-D-glycerate + ADP (R08572, EC 2.7.1.165). Catalysed by glycerate 2-kinase: KI385_35795.
- Acetate => Acetyl-CoA. ATP + Acetate + CoA <=> AMP + Diphosphate + Acetyl-CoA (R00235, EC 6.2.1.1). Catalysed by acetyl-CoA synthetase: acs (KI385_24940).
- 4-Hydroxy-2-oxoglutarate <=> Pyruvate + Glyoxylate (R00470, EC 4.1.3.42). Catalysed by 2-dehydro-3-deoxyphosphogluconate aldolase / (4S)-4-hydroxy-2-oxoglutarate aldolase: eda (KI385_14545), KI385_14990, eda (KI385_35430), KI385_38820.
- N-Formylderivatives => Formate. 10-Formyltetrahydrofolate + H2O <=> Formate + Tetrahydrofolate (R00944, EC 3.5.1.10). Catalysed by formyltetrahydrofolate deformylase: purU (KI385_27535).

[Modules complete in this genome]
- Glyoxylate cycle (M00012)
- Propanoyl-CoA metabolism, propanoyl-CoA => succinyl-CoA (M00741)
- Glycine cleavage system (M00621)
